7,8-dihydroneopterin triphosphate biosynthesis in Halobacillus faecis

Class: Cofactor biosynthesis. Proteins placed by automatic annotation (unreviewed entries).

Sub-pathway: 7,8-dihydroneopterin triphosphate from GTP
Step 1 of 1: GTP cyclohydrolase I (EC 3.5.4.16). Genes: folE2 (HFA01_22980, A0A511WSA1)
  GTP + H2O = 7,8-dihydroneopterin 3'-triphosphate + formate + H(+) [RHEA:17473]
